MapMan bin: Lipid metabolism > fatty acid metabolism > acetyl-CoA generation > plastidial acetyl-CoA synthetase
Species: Manihot esculenta
Database: MapMan bin assignment (MapMan store resource 540)
Identifier: 5.1.2.3
Parent bin: Lipid metabolism > fatty acid metabolism > acetyl-CoA generation

Genes assigned to this bin (3):
- LOC110613842 (acetyl-coenzyme A synthetase, chloroplastic/glyoxysomal)
- LOC110625772 (acetyl-coenzyme A synthetase, chloroplastic/glyoxysomal)
- LOC122721204 (acetyl-coenzyme A synthetase, chloroplastic/glyoxysomal-like)
